Organism: Pandoraea anapnoica. Proteins placed by automatic annotation (unreviewed entries).

Member: UDP-glucose 4-epimerase (EC 5.1.3.2). Genes: PAN31117_01987 (A0A5E4ZY63)
  UDP-alpha-D-glucose = UDP-alpha-D-galactose [RHEA:22168]

Pathway: galactose metabolism (carbohydrate metabolism) in Pandoraea anapnoica.
